Pathway: Exopolysaccharide biosynthesis - Euzebya pacifica
KEGG pathway euz00543
Organism: Euzebya pacifica (Prokaryotes > Bacteria > Actinomycetota > Euzebya)
The steps and any description are KEGG's general ones. This genome's genes are matched to them by orthology.
Class: Metabolism > Glycan biosynthesis and metabolism

Genes:
* DVS28_a1716: Undecaprenyl-phosphate N-acetylglucosaminyl 1-phosphate transferase [K02851; EC 2.7.8.33, 2.7.8.35]
* DVS28_a3766: Undecaprenyl-phosphate N-acetylglucosaminyl 1-phosphate transferase [K02851; EC 2.7.8.33, 2.7.8.35]
